xylogalacturonan biosynthesis

Organism: Zea mays Ms71
Source: MaizeGDB_E2P2_Ms71 E2P2 pathway table (computationally predicted pathway/genome database)

Reaction steps:
1. a homogalacturonan + UDP-α-D-xylose => a xylogalacturonan + UDP + H+ (EC 2.4.2.41; RXN-9589)
   enzyme: xylogalacturonan beta-1,3-xylosyltransferase, encoded by Zm00035ab000710, Zm00035ab016060, Zm00035ab016420, Zm00035ab018430, Zm00035ab034810, Zm00035ab042370, Zm00035ab078480, Zm00035ab087020, Zm00035ab107470, Zm00035ab147140, Zm00035ab147160, Zm00035ab147170, Zm00035ab147610, Zm00035ab152110, Zm00035ab154930, Zm00035ab163870, Zm00035ab168900, Zm00035ab213210, Zm00035ab242600, Zm00035ab255940, Zm00035ab281850, Zm00035ab304370, Zm00035ab306100, Zm00035ab306110, Zm00035ab313600, Zm00035ab337770, Zm00035ab347640, Zm00035ab355900, Zm00035ab375960, Zm00035ab377590, Zm00035ab377610, Zm00035ab389190, Zm00035ab410190, Zm00035ab419170, Zm00035ab420430, Zm00035ab426980, Zm00035ab450610

Genes (37): Zm00035ab000710, Zm00035ab016060, Zm00035ab016420, Zm00035ab018430, Zm00035ab034810, Zm00035ab042370, Zm00035ab078480, Zm00035ab087020, Zm00035ab107470, Zm00035ab147140, Zm00035ab147160, Zm00035ab147170, Zm00035ab147610, Zm00035ab152110, Zm00035ab154930, Zm00035ab163870, Zm00035ab168900, Zm00035ab213210, Zm00035ab242600, Zm00035ab255940, Zm00035ab281850, Zm00035ab304370, Zm00035ab306100, Zm00035ab306110, Zm00035ab313600, Zm00035ab337770, Zm00035ab347640, Zm00035ab355900, Zm00035ab375960, Zm00035ab377590, Zm00035ab377610, Zm00035ab389190, Zm00035ab410190, Zm00035ab419170, Zm00035ab420430, Zm00035ab426980, Zm00035ab450610

Identifier: PWY-5980
Pathway class: Primary Cell Wall; Polysaccharide Biosynthesis
Evidence in the reference record: computational

Summary (from the reference record of this pathway):
Pectin is one of the major components of the primary cell wall of plants composed of four structurally distinct poly saccharides namely homogalacturonan (HG), rhamnogalcturonan I (RG-I), rhamnogalacturonan II (RG-II) and Xylogalacturonan (XGA). Although all the four components appear to be present in all cells but their relative abundance and structural details differ between cell types and species [PMID 17827695]. Golgi vesicles are the site of pectin biosynthesis and its structural complexity indicates that a large number of enzymes must be involved in the process. Glycosyltransferases (GT) and decorating enzymes such as methyltransferases, acetyltransferases and feruloyltransferases are involved in the biosynthetic process. Evidence indicate a role for pectin in plant growth, development, morphogenesis, defense, cell adhesion, wall structure, signaling, cell expansion, wall porosity, binding of ions, growth factors and enzymes, pollen tube growth, seed hydration, leaf abscission, and fruit development [PMID 15377216][PMID 11554482]. Pectin is also used in the food and cosmetic industries. Pectin has been shown to have several positive effects on human health [PMID 17513886]. Xylogalacturonan Xylogalacturonan (XGA) is a substituted homogalacturonan (HG). In XGA, the α-1,4-linked galacturonic acid backbone is substituted at O-3 with a β linked xylose. Occasionally the xylose is further substituted at O-4 with an additional β linked xylose. The HG backbone is partially methylesterified at the C-6 carboxyl, may be O-acetylated at O-2 or O-3. Although XGA has been reported to be abundant in reproductive tissues of many plants recently also been shown to be present in vegetative tissues of Arabidopsis [PMID 17336350].
